Nitrogen metabolism in Butyricimonas sp. Marseille-P4593 (metagenomic species pangenome msp_0117)
Subsystem of Gut microbiome atlas model msp_0117, a genome-scale metabolic model of Butyricimonas sp. Marseille-P4593 (metagenomic species pangenome msp_0117). It holds 3 reactions.
The model file names no subsystems; reactions are grouped by the subsystem or pathway that their identifiers have in BiGG, VMH, KEGG or MetaCyc, so a group may be only a fragment of its pathway.

reaction | equation | compartment | EC | gene rule | PMID
Ammonia:(acceptor) oxidoreductase | NADH + 2 H+ + Hydroxylamine -> H2O + NAD + NH3 | cytosol | 1.7.1.10, 1.7.99.1 | - | -
ATP:carbamate phosphotransferase | ADP + Carbamoylphosphate -> ATP + H+ + Carbamate | cytosol | 2.7.2.2 | - | -
ethylnitronate:oxygen 2-oxidoreductase (nitrite-forming) | O2 + FMNH2 + Ethylnitronate -> H2O + FMN + Acetaldehyde + Nitrite | cytosol | 1.13.12.16 | - | -